# Glycerolipid metabolism - Campylobacter armoricus
KEGG pathway carm00561
Organism: Campylobacter armoricus (Prokaryotes > Bacteria > Campylobacterota > Campylobacter)
The steps and any description are KEGG's general ones. This genome's genes are matched to them by orthology.
Class: Metabolism > Lipid metabolism

Reactions
1-Acyl-sn-glycerol 3-phosphate => Phosphatidate. Phosphatidate + CoA <=> 1-Acyl-sn-glycerol 3-phosphate + Acyl-CoA (R02241, EC 2.3.1.51). Catalysed by 1-acyl-sn-glycerol-3-phosphate acyltransferase: plsC (CARM_0774).
Acyl phosphate + sn-Glycerol 3-phosphate => 1-Acyl-sn-glycerol 3-phosphate. Acyl phosphate + sn-Glycerol 3-phosphate <=> 1-Acyl-sn-glycerol 3-phosphate + Orthophosphate (R12241, EC 2.3.1.275). Catalysed by acyl phosphate:glycerol-3-phosphate acyltransferase: plsY (CARM_0143).
1,2-Diacyl-sn-glycerol => Phosphatidate. ATP + 1,2-Diacyl-sn-glycerol <=> ADP + Phosphatidate (R02240, EC 2.7.1.107). Catalysed by diacylglycerol kinase (ATP): dgkA (CARM_1574).
Glycerol <=> D-Glyceraldehyde. Glycerol + NADP+ <=> D-Glyceraldehyde + NADPH + H+ (R01041, EC 1.1.1.2). Catalysed by alcohol dehydrogenase (NADP+): CARM_0317.
Acyl-[acyl-carrier protein] => Acyl phosphate. Acyl-[acyl-carrier protein] + Orthophosphate <=> Acyl phosphate + Acyl-carrier protein (R12240, EC 2.3.1.274). Catalysed by phosphate acyltransferase: plsX (CARM_1364).
